Coenzyme A biosynthesis in Acinetobacter tandoii DSM 14970 = CIP 107469

Class: Cofactor biosynthesis. Proteins placed by automatic annotation (unreviewed entries).

Sub-pathway: CoA from (R)-pantothenate
Step 1 of 5: pantothenate kinase (EC 2.7.1.33). Genes: coaX (I593_00049, R9B9T4)
  (R)-pantothenate + ATP = (R)-4'-phosphopantothenate + ADP + H(+) [RHEA:16373]
Step 3 of 5: phosphopantothenoylcysteine decarboxylase (EC 4.1.1.36); phosphopantothenate--cysteine ligase (CTP) (EC 6.3.2.5). Genes: coaBC (I593_01140, R9BAM5)
  N-[(R)-4-phosphopantothenoyl]-L-cysteine + H(+) = (R)-4'-phosphopantetheine + CO2 [RHEA:16793]
  (R)-4'-phosphopantothenate + L-cysteine + CTP = N-[(R)-4-phosphopantothenoyl]-L-cysteine + CMP + diphosphate + H(+) [RHEA:19397]
Step 4 of 5: pantetheine-phosphate adenylyltransferase (EC 2.7.7.3). Genes: coaD (I593_00669, R9B8C1)
  (R)-4'-phosphopantetheine + ATP + H(+) = 3'-dephospho-CoA + diphosphate [RHEA:19801]
Step 5 of 5: dephospho-CoA kinase (EC 2.7.1.24). Genes: coaE (I593_03398, R9AQ63)
  3'-dephospho-CoA + ATP = ADP + CoA + H(+) [RHEA:18245]
